One subsystem of EMBL GEMs Pseudomonas resinovorans NBRC 106553, a genome-scale metabolic model of Pseudomonas resinovorans NBRC 106553: 6 reactions and 6 genes.
The model file names no subsystems; reactions are grouped by the subsystem or pathway that their identifiers have in BiGG, VMH, KEGG or MetaCyc, so a group may be only a fragment of its pathway.

1. Adenosine 5'-phosphosulfate reductase;, EC 1.8.4.10
   Adenosine 5'-phosphosulfate + Reduced thioredoxin → AMP + 2 H+ + Sulfite + Oxidized thioredoxin  (cytosol)
   Genes: WP_016493166.1

2. Sulfite reductase (NADPH2), EC 1.8.1.2
   5 H+ + 3 Nicotinamide adenine dinucleotide phosphate - reduced + Sulfite → 3 H2O + Hydrogen sulfide + 3 Nicotinamide adenine dinucleotide phosphate  (cytosol)
   Genes: WP_016493525.1 and WP_081664034.1

3. FMNH2 dependent monooxygenase
   Reduced FMN + O2 + Taurine → Aminoacetaldehyde + FMN + H+ + H2O + Sulfite  (cytosol)
   Genes: WP_016490164.1

4. Aminoacetaldehyde oxidation
   Aminoacetaldehyde + H2O + Nicotinamide adenine dinucleotide → Glycine + 2 H+ + Nicotinamide adenine dinucleotide - reduced  (cytosol)
   Genes: WP_016492582.1 or WP_016494356.1

5. Metanesulfonate reductase  NADPH2, EC 1.8.2.2
   3 H2O + 3 Nicotinamide adenine dinucleotide phosphate + Methanethiol ⇌ 4 H+ + Methanesulfonate + 3 Nicotinamide adenine dinucleotide phosphate - reduced  (cytosol)

6. Sulfite reductase (menaquinol) periplasmic
   3 Menaquinol 8 [cytosol] + 2 H+ [periplasm] + Sulfite [periplasm] → 3 Menaquinone 8 [cytosol] + 3 H2O [periplasm] + Hydrogen sulfide [periplasm]

Genes: WP_016492582.1, WP_016494356.1, WP_016493166.1, WP_016490164.1, WP_016493525.1, WP_081664034.1

Subsystem: Sulfur metabolism